Wybutosine-tRNA(Phe) biosynthesis in Cordyceps militaris CM01

Class: tRNA modification. Proteins placed by automatic annotation (unreviewed entries).

Member: tRNA 4-demethylwyosine synthase (AdoMet-dependent) (EC 4.1.3.44). Genes: CCM_04269 (G3JE72)
  N(1)-methylguanosine(37) in tRNA(Phe) + pyruvate + S-adenosyl-L-methionine = 4-demethylwyosine(37) in tRNA(Phe) + 5'-deoxyadenosine + L-methionine + CO2 + H2O [RHEA:36347]
Member: tRNA(Phe) (4-demethylwyosine(37)-C(7)) aminocarboxypropyltransferase (EC 2.5.1.114). Genes: CCM_05153 (G3JI43)
  4-demethylwyosine(37) in tRNA(Phe) + S-adenosyl-L-methionine = 4-demethyl-7-[(3S)-3-amino-3-carboxypropyl]wyosine(37) in tRNA(Phe) + S-methyl-5'-thioadenosine + H(+) [RHEA:36355]
Member: tRNA(Phe) [7-(3-amino-3-carboxypropyl)wyosine(37)-O]-methyltransferase (EC 2.1.1.290); tRNA(Phe) {7-[3-amino-3-(methoxycarbonyl)propyl]wyosine(37)-N}-methoxycarbonyltransferase (EC 2.3.1.231). Genes: CCM_07440 (G3JPT7)
  7-[(3S)-3-amino-3-carboxypropyl]wyosine(37) in tRNA(Phe) + S-adenosyl-L-methionine = 7-[(3S)-(3-amino-3-methoxycarbonyl)propyl]wyosine(37) in tRNA(Phe) + S-adenosyl-L-homocysteine [RHEA:36903]
  7-[(3S)-(3-amino-3-methoxycarbonyl)propyl]wyosine(37) in tRNA(Phe) + S-adenosyl-L-methionine + CO2 = wybutosine(37) in tRNA(Phe) + S-adenosyl-L-homocysteine + 2 H(+) [RHEA:37119]
